# RNA processing > pre-mRNA splicing > U2-type-intron-specific major spliceosome > U1 small nuclear ribonucleoprotein particle (snRNP) > accessory protein activities > pre-mRNA splicing factor (RBM25)

Organism: Erigeron canadensis
Source: MapMan bin assignment (PLAZA 5.0)

Genes assigned to this bin (1):
- ECA199G0004

Identifier: 16.2.1.1.5.1
Parent bin: RNA processing > pre-mRNA splicing > U2-type-intron-specific major spliceosome > U1 small nuclear ribonucleoprotein particle (snRNP) > accessory protein activities
